AGORA2 Rothia dentocariosa M567: Alanine and aspartate metabolism
Organism: Rothia dentocariosa M567
8 reactions and 7 genes.

- L-alanine ⇌ D-alanine in the cytosol. Alanine Racemase (EC 5.1.1.1), encoded by 563032.4.1268.peg.
- 2 D-alanine + ATP → ADP + D-Alanyl-D-alanine + H+ + phosphate in the cytosol. D-alanine--D-alanine ligase (EC 6.3.2.4), no gene assigned.
- N(omega)-(L-Arginino)succinate ⇌ L-arginine + Fumarate in the cytosol. Argininosuccinate Lyase (EC 4.3.2.1), encoded by 563032.4.521_25.peg.
- N-acetyl-L-aspartate(2-) + H2O → Acetate + L-aspartate in the cytosol. N-Acetyl-L-Aspartate Amidohydrolase (EC 3.5.1.15), encoded by HMPREF0734_RS00590.
- L-aspartate + ATP + Ammonium ⇌ ADP + L-asparagine + H+ + phosphate in the cytosol. L Aspartate ammonia ligase ADP forming, encoded by WP_037231886.1.
- L-asparagine + H2O → L-aspartate + Ammonium in the cytosol. L-Asparagine Amidohydrolase / Cyanoamino Acid Metabolism / Nitrogen Metabolism Ec:3.5.1.1 Ec:3.5.1.38, encoded by 563032.4.569_15.peg.
- L-aspartate → Fumarate + Ammonium in the cytosol. L-aspartase (EC 4.3.1.1), encoded by WP_004006088.1.
- 2-Oxoglutarate + L-aspartate ⇌ L-glutamate + Oxaloacetate in the cytosol. Aspartate Transaminase (EC 2.6.1.1), encoded by 563032.4.1361.peg.